Valine, leucine and isoleucine degradation in Paraburkholderia fungorum
Subsystem of Paraburkholderia_fungorum_MAG_07__testmultiplegenomes_RAST_fbamodel_SEED_model (TheMEMOLab/SalmonMicrobialGenomeAtlas_SMGA), a genome-scale metabolic model of Paraburkholderia fungorum. It holds 13 reactions and 45 genes.
The model file names no subsystems; reactions are grouped by the subsystem or pathway that their identifiers have in BiGG, VMH, KEGG or MetaCyc, so a group may be only a fragment of its pathway.

reaction | equation | compartment | EC | gene rule | PMID
Methylmalonyl CoA CoA carbonylmutase | Succinyl-CoA -> L-methylmalonyl-CoA | cytosol_0 | 5.4.99.2 | Paraburkholderia_fungorum_MAG_07__testmultiplegenomes.RAST.CDS.5656 | -
(2S,3S)-3-hydroxy-2-methylbutanoyl-CoA:NAD+ oxidoreductase | NAD + 2-methyl-3-hydroxy-butyryl-CoA <-> NADH + H+ + 2-Methylacetoacetyl-CoA | cytosol_0 | 1.1.1.178, 1.1.1.35 | Paraburkholderia_fungorum_MAG_07__testmultiplegenomes.RAST.CDS.9393 or Paraburkholderia_fungorum_MAG_07__testmultiplegenomes.RAST.CDS.8137 or Paraburkholderia_fungorum_MAG_07__testmultiplegenomes.RAST.CDS.1543 or Paraburkholderia_fungorum_MAG_07__testmultiplegenomes.RAST.CDS.368 or Paraburkholderia_fungorum_MAG_07__testmultiplegenomes.RAST.CDS.1378 or Paraburkholderia_fungorum_MAG_07__testmultiplegenomes.RAST.CDS.7270 or Paraburkholderia_fungorum_MAG_07__testmultiplegenomes.RAST.CDS.4301 | -
acetyl CoA propanoyl CoA 2 C acetyltransferase | Acetyl-CoA + Propionyl-CoA <-> CoA + 2-Methylacetoacetyl-CoA | cytosol_0 | 2.3.1.16, 2.3.1.9 | (Paraburkholderia_fungorum_MAG_07__testmultiplegenomes.RAST.CDS.1542 or Paraburkholderia_fungorum_MAG_07__testmultiplegenomes.RAST.CDS.3361 or Paraburkholderia_fungorum_MAG_07__testmultiplegenomes.RAST.CDS.988 or Paraburkholderia_fungorum_MAG_07__testmultiplegenomes.RAST.CDS.1575 or Paraburkholderia_fungorum_MAG_07__testmultiplegenomes.RAST.CDS.3360 or Paraburkholderia_fungorum_MAG_07__testmultiplegenomes.RAST.CDS.1621 or Paraburkholderia_fungorum_MAG_07__testmultiplegenomes.RAST.CDS.367 or Paraburkholderia_fungorum_MAG_07__testmultiplegenomes.RAST.CDS.5886 or Paraburkholderia_fungorum_MAG_07__testmultiplegenomes.RAST.CDS.7992 or Paraburkholderia_fungorum_MAG_07__testmultiplegenomes.RAST.CDS.3354 or Paraburkholderia_fungorum_MAG_07__testmultiplegenomes.RAST.CDS.5175) or Paraburkholderia_fungorum_MAG_07__testmultiplegenomes.RAST.CDS.6023 | -
S 3 Hydroxy 3 methylglutaryl CoA hydro lyase trans 3 methylglutaconyl CoA forming | HMG-CoA <-> H2O + 3-Methylglutaconyl-CoA | cytosol_0 | 4.2.1.18 | Paraburkholderia_fungorum_MAG_07__testmultiplegenomes.RAST.CDS.2626 or Paraburkholderia_fungorum_MAG_07__testmultiplegenomes.RAST.CDS.5451 | -
L-Isoleucine:2-oxoglutarate aminotransferase | 2-Oxoglutarate + L-Isoleucine <-> L-Glutamate + 3MOP | cytosol_0 | 2.6.1.42 | Paraburkholderia_fungorum_MAG_07__testmultiplegenomes.RAST.CDS.6434 | -
L-Valine:2-oxoglutarate aminotransferase | 2-Oxoglutarate + L-Valine <-> L-Glutamate + 3-Methyl-2-oxobutanoate | cytosol_0 | 2.6.1.42, 2.6.1.6 | Paraburkholderia_fungorum_MAG_07__testmultiplegenomes.RAST.CDS.6434 | -
L-Leucine:2-oxoglutarate aminotransferase | 2-Oxoglutarate + L-Leucine <-> L-Glutamate + 4MOP | cytosol_0 | 2.6.1.42, 2.6.1.6, 2.6.1.67 | Paraburkholderia_fungorum_MAG_07__testmultiplegenomes.RAST.CDS.6434 | -
(S)-3-Hydroxyisobutyryl-CoA hydro-lyase | H2O + Methacrylyl-CoA <-> (S)-3-Hydroxyisobutyryl-CoA | cytosol_0 | 4.2.1.17 | Paraburkholderia_fungorum_MAG_07__testmultiplegenomes.RAST.CDS.1324 or Paraburkholderia_fungorum_MAG_07__testmultiplegenomes.RAST.CDS.4301 or Paraburkholderia_fungorum_MAG_07__testmultiplegenomes.RAST.CDS.9336 or Paraburkholderia_fungorum_MAG_07__testmultiplegenomes.RAST.CDS.1375 or Paraburkholderia_fungorum_MAG_07__testmultiplegenomes.RAST.CDS.8137 or Paraburkholderia_fungorum_MAG_07__testmultiplegenomes.RAST.CDS.5452 or Paraburkholderia_fungorum_MAG_07__testmultiplegenomes.RAST.CDS.6022 or Paraburkholderia_fungorum_MAG_07__testmultiplegenomes.RAST.CDS.5863 or Paraburkholderia_fungorum_MAG_07__testmultiplegenomes.RAST.CDS.368 or Paraburkholderia_fungorum_MAG_07__testmultiplegenomes.RAST.CDS.5373 or Paraburkholderia_fungorum_MAG_07__testmultiplegenomes.RAST.CDS.3380 or Paraburkholderia_fungorum_MAG_07__testmultiplegenomes.RAST.CDS.7241 or Paraburkholderia_fungorum_MAG_07__testmultiplegenomes.RAST.CDS.7881 or Paraburkholderia_fungorum_MAG_07__testmultiplegenomes.RAST.CDS.7245 or Paraburkholderia_fungorum_MAG_07__testmultiplegenomes.RAST.CDS.3365 or Paraburkholderia_fungorum_MAG_07__testmultiplegenomes.RAST.CDS.9318 or Paraburkholderia_fungorum_MAG_07__testmultiplegenomes.RAST.CDS.1513 or Paraburkholderia_fungorum_MAG_07__testmultiplegenomes.RAST.CDS.1528 | -
(S)-3-Hydroxyisobutyryl-CoA hydrolase | H2O + (S)-3-Hydroxyisobutyryl-CoA -> CoA + H+ + 3-Hydroxyisobutyrate | cytosol_0 | 3.1.2.4 | Paraburkholderia_fungorum_MAG_07__testmultiplegenomes.RAST.CDS.3930 | -
(2S,3S)-3-Hydroxy-2-methylbutanoyl-CoA hydro-liase | 2-methyl-3-hydroxy-butyryl-CoA <-> H2O + Tiglyl-CoA | cytosol_0 | 4.2.1.17 | Paraburkholderia_fungorum_MAG_07__testmultiplegenomes.RAST.CDS.9336 or Paraburkholderia_fungorum_MAG_07__testmultiplegenomes.RAST.CDS.4301 or Paraburkholderia_fungorum_MAG_07__testmultiplegenomes.RAST.CDS.1324 or Paraburkholderia_fungorum_MAG_07__testmultiplegenomes.RAST.CDS.1375 or Paraburkholderia_fungorum_MAG_07__testmultiplegenomes.RAST.CDS.5452 or Paraburkholderia_fungorum_MAG_07__testmultiplegenomes.RAST.CDS.8137 or Paraburkholderia_fungorum_MAG_07__testmultiplegenomes.RAST.CDS.7241 or Paraburkholderia_fungorum_MAG_07__testmultiplegenomes.RAST.CDS.368 or Paraburkholderia_fungorum_MAG_07__testmultiplegenomes.RAST.CDS.5863 or Paraburkholderia_fungorum_MAG_07__testmultiplegenomes.RAST.CDS.5373 or Paraburkholderia_fungorum_MAG_07__testmultiplegenomes.RAST.CDS.6022 or Paraburkholderia_fungorum_MAG_07__testmultiplegenomes.RAST.CDS.3380 or Paraburkholderia_fungorum_MAG_07__testmultiplegenomes.RAST.CDS.1528 or Paraburkholderia_fungorum_MAG_07__testmultiplegenomes.RAST.CDS.9318 or Paraburkholderia_fungorum_MAG_07__testmultiplegenomes.RAST.CDS.3365 or Paraburkholderia_fungorum_MAG_07__testmultiplegenomes.RAST.CDS.1513 or Paraburkholderia_fungorum_MAG_07__testmultiplegenomes.RAST.CDS.7881 or Paraburkholderia_fungorum_MAG_07__testmultiplegenomes.RAST.CDS.7245 | -
3-Methylbutanoyl-CoA:(acceptor) 2,3-oxidoreductase | FADH2 + Dimethylacryloyl-CoA -> FAD + H+ + Isovaleryl-CoA | cytosol_0 | 1.3.8.4, 1.3.99.10, 1.3.99.3 | Paraburkholderia_fungorum_MAG_07__testmultiplegenomes.RAST.CDS.2624 | -
L-Alanine:3-oxopropanoate aminotransferase | L-Alanine + 3-Oxo-2-methylpropanoate <-> Pyruvate + L-3-Amino-isobutyrate | cytosol_0 | 2.6.1.18 | Paraburkholderia_fungorum_MAG_07__testmultiplegenomes.RAST.CDS.7195 or Paraburkholderia_fungorum_MAG_07__testmultiplegenomes.RAST.CDS.4906 or Paraburkholderia_fungorum_MAG_07__testmultiplegenomes.RAST.CDS.2737 | -
3-Methylcrotonoyl-CoA:carbon-dioxide ligase (ADP-forming) | ATP + H2CO3 + Dimethylacryloyl-CoA -> ADP + Phosphate + H+ + 3-Methylglutaconyl-CoA | cytosol_0 | 6.4.1.4 | Paraburkholderia_fungorum_MAG_07__testmultiplegenomes.RAST.CDS.2627 or Paraburkholderia_fungorum_MAG_07__testmultiplegenomes.RAST.CDS.2625 | -

Genes: Paraburkholderia_fungorum_MAG_07__testmultiplegenomes.RAST.CDS.5656, Paraburkholderia_fungorum_MAG_07__testmultiplegenomes.RAST.CDS.3930, Paraburkholderia_fungorum_MAG_07__testmultiplegenomes.RAST.CDS.9393, Paraburkholderia_fungorum_MAG_07__testmultiplegenomes.RAST.CDS.8137, Paraburkholderia_fungorum_MAG_07__testmultiplegenomes.RAST.CDS.1543, Paraburkholderia_fungorum_MAG_07__testmultiplegenomes.RAST.CDS.368, Paraburkholderia_fungorum_MAG_07__testmultiplegenomes.RAST.CDS.1378, Paraburkholderia_fungorum_MAG_07__testmultiplegenomes.RAST.CDS.7270, Paraburkholderia_fungorum_MAG_07__testmultiplegenomes.RAST.CDS.4301, Paraburkholderia_fungorum_MAG_07__testmultiplegenomes.RAST.CDS.2626, Paraburkholderia_fungorum_MAG_07__testmultiplegenomes.RAST.CDS.5451, Paraburkholderia_fungorum_MAG_07__testmultiplegenomes.RAST.CDS.6434, Paraburkholderia_fungorum_MAG_07__testmultiplegenomes.RAST.CDS.1324, Paraburkholderia_fungorum_MAG_07__testmultiplegenomes.RAST.CDS.9336, Paraburkholderia_fungorum_MAG_07__testmultiplegenomes.RAST.CDS.1375, Paraburkholderia_fungorum_MAG_07__testmultiplegenomes.RAST.CDS.5452, Paraburkholderia_fungorum_MAG_07__testmultiplegenomes.RAST.CDS.6022, Paraburkholderia_fungorum_MAG_07__testmultiplegenomes.RAST.CDS.5863, Paraburkholderia_fungorum_MAG_07__testmultiplegenomes.RAST.CDS.5373, Paraburkholderia_fungorum_MAG_07__testmultiplegenomes.RAST.CDS.3380, Paraburkholderia_fungorum_MAG_07__testmultiplegenomes.RAST.CDS.7241, Paraburkholderia_fungorum_MAG_07__testmultiplegenomes.RAST.CDS.7881, Paraburkholderia_fungorum_MAG_07__testmultiplegenomes.RAST.CDS.7245, Paraburkholderia_fungorum_MAG_07__testmultiplegenomes.RAST.CDS.3365, Paraburkholderia_fungorum_MAG_07__testmultiplegenomes.RAST.CDS.9318, Paraburkholderia_fungorum_MAG_07__testmultiplegenomes.RAST.CDS.1513, Paraburkholderia_fungorum_MAG_07__testmultiplegenomes.RAST.CDS.1528, Paraburkholderia_fungorum_MAG_07__testmultiplegenomes.RAST.CDS.2624, Paraburkholderia_fungorum_MAG_07__testmultiplegenomes.RAST.CDS.7195, Paraburkholderia_fungorum_MAG_07__testmultiplegenomes.RAST.CDS.4906, Paraburkholderia_fungorum_MAG_07__testmultiplegenomes.RAST.CDS.2737, Paraburkholderia_fungorum_MAG_07__testmultiplegenomes.RAST.CDS.2627, Paraburkholderia_fungorum_MAG_07__testmultiplegenomes.RAST.CDS.2625, Paraburkholderia_fungorum_MAG_07__testmultiplegenomes.RAST.CDS.1542, Paraburkholderia_fungorum_MAG_07__testmultiplegenomes.RAST.CDS.3361, Paraburkholderia_fungorum_MAG_07__testmultiplegenomes.RAST.CDS.988, Paraburkholderia_fungorum_MAG_07__testmultiplegenomes.RAST.CDS.1575, Paraburkholderia_fungorum_MAG_07__testmultiplegenomes.RAST.CDS.3360, Paraburkholderia_fungorum_MAG_07__testmultiplegenomes.RAST.CDS.1621, Paraburkholderia_fungorum_MAG_07__testmultiplegenomes.RAST.CDS.367, Paraburkholderia_fungorum_MAG_07__testmultiplegenomes.RAST.CDS.5886, Paraburkholderia_fungorum_MAG_07__testmultiplegenomes.RAST.CDS.7992, Paraburkholderia_fungorum_MAG_07__testmultiplegenomes.RAST.CDS.3354, Paraburkholderia_fungorum_MAG_07__testmultiplegenomes.RAST.CDS.5175, Paraburkholderia_fungorum_MAG_07__testmultiplegenomes.RAST.CDS.6023